MapMan bin: Lipid metabolism > glycerolipid biosynthesis > phosphatidylethanolamine
Species: Solanum tuberosum
Database: MapMan bin assignment (PLAZA 5.0)
Identifier: 5.2.4
Parent bin: Lipid metabolism > glycerolipid biosynthesis
Child terms with annotated genes: Lipid metabolism > glycerolipid biosynthesis > phosphatidylethanolamine > CDP-ethanolamine pathway (6); Lipid metabolism > glycerolipid biosynthesis > phosphatidylethanolamine > mitochondrial phosphatidylserine decarboxylation pathway (6); Lipid metabolism > glycerolipid biosynthesis > phosphatidylethanolamine > lyso-phosphatidylethanolamine acyltransferase (LPEAT) (1)

Lipid metabolism > glycerolipid biosynthesis > phosphatidylethanolamine > CDP-ethanolamine pathway (6):
LOC102579180, PGSC0003DMG402009603, LOC102590819, LOC102594626, PGSC0003DMG400007515, PGSC0003DMG400042537

Lipid metabolism > glycerolipid biosynthesis > phosphatidylethanolamine > mitochondrial phosphatidylserine decarboxylation pathway (6):
- LOC102579678 (uncharacterized LOC102579678)
- PGSC0003DMG403022702
- LOC107057651 (protein slowmo homolog 1-like)
- PGSC0003DMG402011882
- LOC102606186 (protein slowmo homolog)
- LOC102600930 (uncharacterized protein At4g33100)

Lipid metabolism > glycerolipid biosynthesis > phosphatidylethanolamine > lyso-phosphatidylethanolamine acyltransferase (LPEAT) (1):
LOC102590874
